A KEGG organism pathway
Organism: Mustela putorius furo (domestic ferret) (Eukaryotes > Animals > Mammals > Carnivora)
Genes are placed on KEGG's reference pathway by orthology. The organism may not use every step.

Genes
* DPP4 (101672664): dipeptidyl peptidase 4 isoform X2 [K01278; EC 3.4.14.5]
* EGFR (101685824): epidermal growth factor receptor [K04361; EC 2.7.10.1]
* CLDN2 (101672215): claudin-2 [K06087]
* CLDN6 (101673157): claudin-6 [K06087]
* CLDN12 (101673323): claudin-12 [K06087]
* CLDN9 (101673465): claudin-9 [K06087]
* CLDN7 (101674441): claudin-7 [K06087]
* CLDN34 (101678385): claudin 34 [K06087]
* CLDN25 (101679055): putative claudin-25 [K06087]
* CLDN10 (101680747): claudin-10 [K06087]
* CLDN14 (101681649): claudin-14 [K06087]
* CLDN1 (101682168): claudin-1 [K06087]
* CLDN16 (101682651): LOW QUALITY PROTEIN: claudin-16 [K06087]
* CLDN19 (101683596): claudin-19 [K06087]
* CLDN22 (101683784): claudin-22 [K06087]
* CLDN24 (101684051): putative claudin-24 [K06087]
* CLDN20 (101684141): claudin-20 [K06087]
* CLDN3 (101684363): claudin-3 [K06087]
* CLDN4 (101684643): claudin-4 [K06087]
* CLDN17 (101688953): claudin-17 [K06087]
* CLDN15 (101689162): claudin-15 isoform X1 [K06087]
* CLDN8 (101689228): claudin-8 [K06087]
* CLDN18 (101689836): claudin-18 [K06087]
* CLDN5 (101690211): claudin-5 [K06087]
* 101691620: claudin-6-like [K06087]
* CLDN23 (101692056): claudin-23 [K06087]
* CLDN11 (101693947): claudin-11 [K06087]
* OCLN (101679022): occludin [K06088]
* 101681560: basement membrane-specific heparan sulfate proteoglycan core protein [K06255]
* CD9 (101676856): CD9 antigen [K06460]
* CD63 (101669994): CD63 antigen [K06497]
* CD81 (101680392): CD81 antigen [K06508]
* LAMP2 (101679500): lysosome-associated membrane glycoprotein 2 isoform X1 [K06528]
* LAMP1 (101688151): lysosome-associated membrane glycoprotein 1 [K06528]
* EPCAM (101672016): epithelial cell adhesion molecule [K06737]
* TSG101 (101688068): ESCRT-I complex subunit TSG101 [K12183]
* CHMP4B (101682173): charged multivesicular body protein 4b [K12194]
* VPS4B (101674867): vacuolar protein sorting-associated protein 4B [K12196]
* 101682545: vacuolar protein-sorting-associated protein 4 [K12196]
* VPS4A (101685573): vacuolar protein sorting-associated protein 4A isoform X1 [K12196]
* CHMP1A (101681515): charged multivesicular body protein 1a [K12197]
* CHMP1B (101686792): charged multivesicular body protein 1b [K12197]
* PDCD6IP (101679153): programmed cell death 6-interacting protein [K12200]
* LDLR (101671487): low-density lipoprotein receptor [K12473]
* SCARB1 (101680263): scavenger receptor class B, member 1 [K13885]
* SLC10A1 (101680505): sodium/bile acid cotransporter isoform X1 [K14341]
* CHMP7 (101670054): charged multivesicular body protein 7 [K15053]
* IST1 (101677717): vacuolar protein sorting-associated protein IST1 [K19476]
* 101687654: vacuolar protein sorting-associated protein IST1 [K19476]
* TGOLN2 (101672654): trans-Golgi network integral membrane protein [K27870]

The pathway described above: Virion - Hepatitis viruses - Mustela putorius furo (domestic ferret)
KEGG pathway mpuf03272
Class: Genetic Information Processing > Information processing in viruses
